RNA biosynthesis > RNA polymerase II-dependent transcription > transcription co-activation > TFIId complex > component TAF4
Glycine max, MapMan bin assignment (PLAZA 5.0)

Identifier: 15.3.4.2.4
Parent bin: RNA biosynthesis > RNA polymerase II-dependent transcription > transcription co-activation > TFIId complex

Genes assigned to this bin (4):
- LOC100783067 (transcription initiation factor TFIID subunit 4b)
- LOC100795389 (transcription initiation factor TFIID subunit 4b)
- LOC100798514 (transcription initiation factor TFIID subunit 4b)
- LOC100797127 (transcription initiation factor TFIID subunit 4b)
